Protein modification > glycosylation > N-linked glycosylation > dolichol-phosphate-glucose synthase (ALG5)
Salvia bowleyana, MapMan bin assignment (PLAZA 5.0)

Identifier: 18.1.1.3
Parent bin: Protein modification > glycosylation > N-linked glycosylation

Genes assigned to this bin (1):
- SalBow6G7174
